Bacteriochlorophyll biosynthesis in Planktothrix tepida PCC 9214

Class: Porphyrin-containing compound metabolism. Proteins placed by automatic annotation (unreviewed entries).

Member: ferredoxin:protochlorophyllide reductase (ATP-dependent) (EC 1.3.7.7). Genes: chlB (PL9214720018, A0A1J1LV51)
  chlorophyllide a + oxidized 2[4Fe-4S]-[ferredoxin] + 2 ADP + 2 phosphate = protochlorophyllide a + reduced 2[4Fe-4S]-[ferredoxin] + 2 ATP + 2 H2O [RHEA:28202]
